A KEGG organism pathway
Organism: Sphingomonas nostoxanthinifaciens (Prokaryotes > Bacteria > Alphaproteobacteria > Sphingomonas)
Genes are placed on KEGG's reference pathway by orthology. The organism may not use every step.
Only part of this genome's gene assignments is listed here.

## Interactions and regulation (reference wiring, genes placed by orthology)
- Potassium cation activates K8P63_06780 [kdpD].
- ntrC induces expression of glnA.
- K8P63_07990 [mcp]/K8P63_18455 [mcp]/K8P63_19225 [mcp] activates cheB/K8P63_08030 [cheB]/K8P63_09260 [cheB] by phosphorylation.
- cheB/K8P63_08030 [cheB]/K8P63_09260 [cheB] inhibits K8P63_07990 [mcp]/K8P63_18455 [mcp]/K8P63_19225 [mcp] by demethylation.

## Genes
- petA (K8P63_02760): ubiquinol-cytochrome c reductase iron-sulfur subunit [K00411; EC 7.1.1.8]
- K8P63_02765: cytochrome b/b6 [K00412]
- K8P63_02770: cytochrome c1 [K00413]
- K8P63_13605: acetyl-CoA C-acetyltransferase [K00626; EC 2.3.1.9]
- K8P63_15680: acetyl-CoA C-acetyltransferase [K00626; EC 2.3.1.9]
- K8P63_19920: alkaline phosphatase D family protein [K01113; EC 3.1.3.1]
- kdpA (K8P63_06795): potassium-transporting ATPase potassium-binding subunit [K01546]
- kdpB (K8P63_06790): potassium-transporting ATPase ATP-binding subunit [K01547; EC 7.2.2.6]
- kdpC (K8P63_06785): potassium-transporting ATPase KdpC subunit [K01548]
- wecB (K8P63_03130): UDP-N-acetylglucosamine 2-epimerase (non-hydrolysing) [K01791; EC 5.1.3.14]
- glnA (K8P63_14420): glutamine synthetase [K01915; EC 6.3.1.2]
- pstS (K8P63_11400): phosphate transport system substrate-binding protein [K02040]
- K8P63_14595: heme a synthase [K02259; EC 1.17.99.9]
- cpaB (K8P63_17500): pilus assembly protein CpaB [K02279]
- dnaA (K8P63_10185): chromosomal replication initiator protein [K02313]
- flgM (K8P63_08060): negative regulator of flagellin synthesis FlgM [K02398]
- rpoN (K8P63_20330): RNA polymerase sigma-54 factor [K03092]
- K8P63_07990: MCP four helix bundle domain-containing protein [K03406]
- K8P63_18455: methyl-accepting chemotaxis protein [K03406]
- K8P63_19225: methyl-accepting chemotaxis protein [K03406]
- K8P63_08030: response regulator [K03412; EC 3.1.1.61, 3.5.1.44]
- K8P63_09260: response regulator [K03412; EC 3.1.1.61, 3.5.1.44]
- cheB (K8P63_18465): chemotaxis-specific protein-glutamate methyltransferase CheB [K03412; EC 3.1.1.61, 3.5.1.44]
- K8P63_04635: FecR domain-containing protein [K07165]
- K8P63_06530: FecR domain-containing protein [K07165]
- K8P63_06780: sensor histidine kinase KdpD [K07646; EC 2.7.13.3]
- phoB (K8P63_16610): two-component system, OmpR family, phosphate regulon response regulator PhoB [K07657]
- ntrC (K8P63_10250): two-component system, NtrC family, nitrogen regulation response regulator GlnG [K07712]
- K8P63_08645: c-type cytochrome [K08738]
- K8P63_16405: cytochrome c family protein [K08738]
- K8P63_12395: acid phosphatase (class A) [K09474; EC 3.1.3.2]
- K8P63_16260: acid phosphatase (class A) [K09474; EC 3.1.3.2]
- K8P63_04745: TolC family protein [K12340]
- K8P63_08670: response regulator [K13587; EC 2.7.13.3]

The pathway described above: Two-component system - Sphingomonas nostoxanthinifaciens
KEGG pathway snos02020
Class: Environmental Information Processing > Signal transduction

Two-component signal transduction systems enable bacteria to sense, respond, and adapt to changes in their environment or in their intracellular state. Each two-component system consists of a sensor protein-histidine kinase (HK) and a response regulator (RR). In the prototypical two-component pathway, the sensor HK phosphorylates its own conserved His residue in response to a signal(s) in the environment. Subsequently, the phosphoryl group of HK is transferred onto a specific Asp residue on the RR. The activated RR can then effect changes in cellular physiology, often by regulating gene expression. Two-component pathways thus often enable cells to sense and respond to stimuli by inducing changes in transcription.
